Protoporphyrin-IX biosynthesis in Albugo candida

Class: Porphyrin-containing compound metabolism. Proteins placed by automatic annotation (unreviewed entries).

Sub-pathway: 5-aminolevulinate from glycine
Step 1 of 1: 5-aminolevulinate synthase (EC 2.3.1.37). Genes: BN9_054420 (A0A024GD66), BN9_054430 (A0A024GDL4)
  succinyl-CoA + glycine + H(+) = 5-aminolevulinate + CO2 + CoA [RHEA:12921]

Sub-pathway: coproporphyrinogen-III from 5-aminolevulinate
Step 1 of 4: porphobilinogen synthase (EC 4.2.1.24). Genes: BN9_053730 (A0A024GCH9)
  2 5-aminolevulinate = porphobilinogen + 2 H2O + H(+) [RHEA:24064]
Step 4 of 4: uroporphyrinogen decarboxylase (EC 4.1.1.37). Genes: BN9_060830 (A0A024GEL0)
  uroporphyrinogen III + 4 H(+) = coproporphyrinogen III + 4 CO2 [RHEA:19865]
  uroporphyrinogen I + 4 H(+) = coproporphyrinogen I + 4 CO2 [RHEA:31239]

Sub-pathway: protoporphyrin-IX from protoporphyrinogen-IX
Step 1 of 1: protoporphyrinogen oxidase (EC 1.3.3.4). Genes: BN9_063660 (A0A024GF31), BN9_063670 (A0A024GGL3)
  protoporphyrinogen IX + 3 O2 = protoporphyrin IX + 3 H2O2 [RHEA:25576]

Not placed at a step:
Other members. Genes: BN9_049570 (A0A024GBM4)
